Organism: Coccomyxa subellipsoidea C-169. PlantSEED functional roles with their genes and reactions; genes were assigned by protein similarity to curated Arabidopsis enzymes.

Porphobilinogen synthase (EC 4.2.1.24)
  genes: 48948
  2 5-Aminolevulinate => 2 H2O + H+ + Porphobilinogen
Porphobilinogen deaminase (EC 2.5.1.61)
  genes: 53003
  H2O + 4 Porphobilinogen => 4 NH3 + Hydroxymethylbilane
Uroporphyrinogen-III synthase (EC 4.2.1.75)
  genes: 37532
  Hydroxymethylbilane <=> H2O + UroporphyrinogenIII
Glutamate-1-semialdehyde aminotransferase (EC 5.4.3.8)
  genes: 29973
  5-Aminolevulinate <=> L-Glutamate1-semialdehyde
Glutamyl-tRNA reductase (EC 1.2.1.70)
  genes: 14561
  NADP + L-Glutamate1-semialdehyde + GLT-tRNAs <=> NADPH + 2 H+ + Charged-GLT-tRNAs
Glutamyl-tRNA synthetase (EC 6.1.1.17)
  genes: 47622
  ATP + L-Glutamate + GLT-tRNAs <=> PPi + AMP + H+ + Charged-GLT-tRNAs

PlantSEED subsystem: Core tetrapyrrole biosynthesis.
Class: Cofactors
MetaCyc pathways covered: tetrapyrrole biosynthesis I (from glutamate)